Glycosylphosphatidylinositol (GPI)-anchor biosynthesis - Malania oleifera
KEGG pathway mof00563
Organism: Malania oleifera (Eukaryotes > Plants > Eudicots > Ximeniaceae)
Projected from a reference pathway through KEGG orthologs, so not all of it need apply to this organism.
Class: Metabolism > Glycan biosynthesis and metabolism

## GPI-anchor biosynthesis, core oligosaccharide (module M00065, complete in this genome)
1. 1-Phosphatidyl-D-myo-inositol => (GlcNAc)1 (Ino-P)1. UDP-N-acetyl-D-glucosamine + 1-Phosphatidyl-D-myo-inositol <=> UDP + G00143 (R05916, EC 2.4.1.198). Catalysed by phosphatidylinositol N-acetylglucosaminyltransferase subunit A: 131148881; phosphatidylinositol N-acetylglucosaminyltransferase subunit H: 131164652; phosphatidylinositol N-acetylglucosaminyltransferase subunit C: 131146637, 131164695; phosphatidylinositol N-acetylglucosaminyltransferase subunit Q: 131167786; phosphatidylinositol N-acetylglucosaminyltransferase subunit P: 131166102; dolichol phosphate-mannose biosynthesis regulatory protein: 131164884; phosphatidylinositol N-acetylglucosaminyltransferase subunit Y: 131149423.
2. (GlcNAc)1 (Ino-P)1 => (GlcN)1 (Ino-P)1. G00143 + H2O <=> G00144 + Acetate (R05917, EC 3.5.1.89). Catalysed by N-acetylglucosaminylphosphatidylinositol deacetylase: 131148705.
3. (GlcN)1 (Ino-P)1 => (GlcN)1 (Ino(acyl)-P)1. G00144 + Palmitoyl-CoA <=> G00145 + CoA (R05918, EC 2.3.-.-). Catalysed by glucosaminylphosphatidylinositol acyltransferase: 131164115.
4. (GlcN)1 (Ino(acyl)-P)1 => (GlcN)1 (Ino(acyl)-P)1 (Man)1. Dolichyl phosphate D-mannose + G00145 <=> Dolichyl phosphate + G00146 (R05919, EC 2.4.1.-). Catalysed by GPI mannosyltransferase 1 subunit M: 131154257; GPI mannosyltransferase 1 subunit X: 131163365.
5. (GlcN)1 (Ino(acyl)-P)1 (Man)1 <=> (GlcN)1 (Ino(acyl)-P)1 (Man)2. G00146 + Dolichyl phosphate D-mannose <=> G13128 + Dolichyl phosphate (R12350, EC 2.4.1.-). Catalysed by GPI mannosyltransferase 2: 131149729.
6. (GlcN)1 (Ino(acyl)-P)1 (Man)2 <=> (GlcN)1 (Ino(acyl)-P)1 (Man)2 (EtN)1 (P)1. G13128 + Phosphatidylethanolamine <=> G00148 + 1,2-Diacyl-sn-glycerol (R12351, EC 2.7.-.-). Catalysed by GPI ethanolamine phosphate transferase 1: 131168524.
7. (GlcN)1 (Ino(acyl)-P)1 (Man)2 (EtN)1 (P)1 => (GlcN)1 (Ino(acyl)-P)1 (Man)3 (EtN)1 (P)1. Dolichyl phosphate D-mannose + G00148 <=> Dolichyl phosphate + G00149 (R05922, EC 2.4.1.-). Catalysed by GPI mannosyltransferase 3: 131154127.
8. (GlcN)1 (Ino(acyl)-P)1 (Man)3 (EtN)1 (P)1 => (GlcN)1 (Ino(acyl)-P)1 (Man)3 (EtN)2 (P)2. Phosphatidylethanolamine + G00149 <=> 1,2-Diacyl-sn-glycerol + G13044 (R08107, EC 2.7.-.-). Catalysed by GPI ethanolamine phosphate transferase 2/3 subunit F: 131157042; GPI ethanolamine phosphate transferase 3 subunit O: 131165370.
9. (GlcN)1 (Ino(acyl)-P)1 (Man)3 (EtN)2 (P)2 => (GlcN)1 (Ino(acyl)-P)1 (Man)3 (EtN)3 (P)3. Phosphatidylethanolamine + G13044 <=> 1,2-Diacyl-sn-glycerol + G13152 (R12702, EC 2.7.-.-). Catalysed by GPI ethanolamine phosphate transferase 2/3 subunit F: 131157042; ethanolamine phosphate transferase 2 subunit G: 131157955.

## GPI-anchor remodeling (module M00983, partly present)
1. C22970 => C22971. C22970 + H2O <=> C22971 + Hexadecanoic acid (R13398, EC 3.-.-.-). Catalysed by GPI inositol-deacylase: 131167837.
2. C22971 => C22963. C22971 + H2O <=> C22963 + Ethanolamine phosphate (R13399, EC 3.1.-.-). Catalysed by ethanolamine phosphate phosphodiesterase: 131165858.
3. C22963 => C22964. C22963 + H2O <=> C22964 + Unsaturated fatty acid (R13394, EC 3.1.1.-). Catalysed by post-GPI attachment to proteins factor 3: 131146010.
4. C22964 => C22965. Reaction R13396. No gene is listed for this step.

## Further reactions
- (GlcN)1 (Ino(acyl)-P)1 (Man)4 (EtN)1 (P)1 + Phosphatidylethanolamine => (GlcN)1 (Ino(acyl)-P)1 (Man)4 (EtN)2 (P)2. Phosphatidylethanolamine + G00140 <=> 1,2-Diacyl-sn-glycerol + G00141 (R05923, EC 2.7.-.-). Catalysed by GPI ethanolamine phosphate transferase 2/3 subunit F: 131157042; GPI ethanolamine phosphate transferase 3 subunit O: 131165370.
- (GlcN)1 (Ino(acyl)-P)1 (Man)4 (EtN)2 (P)2 + Phosphatidylethanolamine => (GlcN)1 (Ino(acyl)-P)1 (Man)4 (EtN)3 (P)3. Phosphatidylethanolamine + G00141 <=> 1,2-Diacyl-sn-glycerol + G00151 (R05924, EC 2.7.-.-). Catalysed by GPI ethanolamine phosphate transferase 2/3 subunit F: 131157042; ethanolamine phosphate transferase 2 subunit G: 131157955.
- C22972 => Hexadecanoic acid + C22966. C22972 + H2O <=> C22966 + Hexadecanoic acid (R12687, EC 3.-.-.-). Catalysed by GPI inositol-deacylase: 131167837.
- C22966 => C22967. C22966 + H2O <=> C22967 + Unsaturated fatty acid (R13395, EC 3.1.1.-). Catalysed by post-GPI attachment to proteins factor 3: 131146010.
- Cerotoyl-CoA + C22967 => C22968. C22967 + Cerotoyl-CoA <=> C22968 + CoA (R13397). Catalysed by membrane-bound O-acyltransferase GUP1_2: 131154049.

## Other genes on the map
- 131151834: phosphatidylinositol N-acetylglucosaminyltransferase subunit
- 131143453: uncharacterized protein LOC131143453 [K05289]
- 131149040: uncharacterized protein LOC131149040 isoform X1 [K05289]
- 131154209: uncharacterized protein LOC131154209 [K05290]
- 131155610: uncharacterized protein LOC131155610 isoform X1 [K05291]
- 131155660: uncharacterized protein LOC131155660 [K05292]
- 131164467: uncharacterized protein LOC131164467 isoform X1 [K05293]

## Modules complete in this genome
- GPI-anchor biosynthesis, core oligosaccharide (M00065)
